D-xylose degradation in Podospora anserina S mat+

Class: Carbohydrate metabolism. Proteins placed by automatic annotation (unreviewed entries).

Other members. Genes: B2AAF6
